Organism: Paenibacillus polysaccharolyticus. Proteins placed by automatic annotation (unreviewed entries).

Member: N-acetylmuramic acid 6-phosphate etherase (EC 4.2.1.126). Genes: murQ (SAMN05720606_106279, A0A1G5HBC6)
  N-acetyl-D-muramate 6-phosphate + H2O = N-acetyl-D-glucosamine 6-phosphate + (R)-lactate [RHEA:26410]

Pathway: N-acetylmuramate degradation (amino-sugar metabolism) in Paenibacillus polysaccharolyticus.
